Organism: Chenopodium quinoa
Source: MapMan bin assignment (MapMan store resource 546)

Genes assigned to this bin (4):
aur62000132-ra, aur62019312-ra, aur62023074-ra, aur62043482-ra

MapMan bin: Photosynthesis > photophosphorylation > photosystem II > PS-II complex > component PsbTn
Identifier: 1.1.1.2.10
Parent bin: Photosynthesis > photophosphorylation > photosystem II > PS-II complex
